A KEGG organism pathway
Organism: Algibacter luteus (Prokaryotes > Bacteria > Bacteroidota > Algibacter)
Derived from the reference map by orthology, which does not show that the pathway is active here.
Only part of this genome's gene assignments is listed here.

Reactions:
* alpha-D-Ribose 1,2-cyclic phosphate 5-phosphate => D-Ribose 1,5-bisphosphate. alpha-D-Ribose 1,2-cyclic phosphate 5-phosphate + H2O <=> D-Ribose 1,5-bisphosphate (R10205, EC 3.1.4.55). Catalysed by phosphoribosyl 1,2-cyclic phosphate phosphodiesterase: O5O44_09805.

This pathway is Phosphonate and phosphinate metabolism - Algibacter luteus.
KEGG pathway alut00440
Class: Metabolism > Metabolism of other amino acids

Natural products containing carbon-phosphorous bonds, so-called C-P compounds, are derivatives of phosphonate and phosphinate with substitution of alkyl group for hydrogen of phosphorus-hydrogen bonds. C-P compounds have been found in many organisms, but only protists and bacteria, mostly Actinobacteria, have biosynthetic capacity. A common reaction in the biosynthetic pathway is C-P bond forming reaction from phosphoenolpyruvate (PEP) to phosphonopyruvate (PnPy) catalyzed by PEP phosphomutase. 2-Aminoethylphosphonate (AEP) is the most abundant C-P compound in the natural world. AEP derivatives include phosphonoprotein, phosphonoglycan, and phosphonolipid. Other known C-P compounds are bioactive substances used in medicine (antibiotics) and agriculture (herbicide) such as fosfomycin, FR-33289, rhizocticin, and bialaphos.
